Organism: Romboutsia maritimum. Proteins placed by automatic annotation (unreviewed entries).

Sub-pathway: AMP from IMP
Step 1 of 2: adenylosuccinate synthase (EC 6.3.4.4). Genes: purA (CHF27_008160, A0A371ISJ8)
  IMP + L-aspartate + GTP = N(6)-(1,2-dicarboxyethyl)-AMP + GDP + phosphate + 2 H(+) [RHEA:15753]
Step 2 of 2: adenylosuccinate lyase (EC 4.3.2.2). Genes: CHF27_000575 (A0A371IW78)
  N(6)-(1,2-dicarboxyethyl)-AMP = fumarate + AMP [RHEA:16853]
  (2S)-2-[5-amino-1-(5-phospho-beta-D-ribosyl)imidazole-4-carboxamido]succinate = 5-amino-1-(5-phospho-beta-D-ribosyl)imidazole-4-carboxamide + fumarate [RHEA:23920]

Pathway: AMP biosynthesis via de novo pathway (purine metabolism) in Romboutsia maritimum.
